Polypeptide chain elongation in Anaerotruncus colihominis

Class: Protein biosynthesis. Proteins placed by automatic annotation (unreviewed entries).

Other members. Genes: efp (B5F11_06520, A0A174QPZ0), efp (D0435_05860, A0A845QI24)
